Organism: Candidatus Pelagibacter IMCC9063, genome GCF_000195085.1 (Alphaproteobacteria); 14 of 20 orthologous groups of one pathway present.

- PurF, Glutamine phosphoribosylpyrophosphate amidotransferase (COG0034; EC 2.4.2.14): SAR11G3_RS04315 (WP_013695563.1, 480 aa)
- PurD, Phosphoribosylamine-glycine ligase (COG0151; EC 6.3.4.13): SAR11G3_RS03070 (WP_013695294.1, 420 aa)
- PurN, Folate-dependent phosphoribosylglycinamide formyltransferase (COG0299; EC 2.1.2.2): SAR11G3_RS04415 (WP_013695584.1, 188 aa)
- PurL1, Phosphoribosylformylglycinamidine (FGAM) synthase, synthetase domain (COG0046; EC 6.3.5.3): SAR11G3_RS05975 (WP_013695900.1, 729 aa)
- PurL2, Phosphoribosylformylglycinamidine (FGAM) synthase, glutamine amidotransferase domain (COG0047; EC 6.3.5.3): SAR11G3_RS05970 (WP_013695899.1, 224 aa)
- PurS, Phosphoribosylformylglycinamidine (FGAM) synthase, PurS subunit (COG1828; EC 6.3.5.3): SAR11G3_RS05965 (WP_013695898.1, 80 aa)
- PurM, Phosphoribosylaminoimidazole (AIR) synthetase (COG0150; EC 6.3.3.1): SAR11G3_RS07545 (WP_315861714.1, 139 aa), SAR11G3_RS07550 (WP_013695586.1, 209 aa)
- PurK, Phosphoribosylaminoimidazole carboxylase (NCAIR synthetase) (COG0026; EC 6.3.4.18): SAR11G3_RS06840 (WP_013696082.1, 353 aa)
- PurE, Phosphoribosylcarboxyaminoimidazole (NCAIR) mutase (COG0041; EC 5.4.99.18): SAR11G3_RS06835 (WP_041862422.1, 168 aa)
- PurC, Phosphoribosylaminoimidazole-succinocarboxamide (SAICAR) synthase (COG0152; EC 6.3.2.6): SAR11G3_RS05960 (WP_013695897.1, 260 aa)
- PurB, Adenylosuccinate lyase (COG0015; EC 4.3.2.2): SAR11G3_RS04070 (WP_013695508.1, 455 aa), SAR11G3_RS05955 (WP_013695896.1, 431 aa)
- PurH, Phosphoribosylaminoimidazolecarboxamide formyltransferase (AICAR transformylase) (COG0138; EC 2.1.2.3): SAR11G3_RS01780 (WP_013695025.1, 520 aa)
- PurA, Adenylosuccinate synthase (COG0104; EC 6.3.4.4): SAR11G3_RS06690 (WP_013696051.1, 430 aa)
- GuaB, IMP dehydrogenase/GMP reductase (COG0516; EC 1.1.1.205): SAR11G3_RS04275 (WP_013695552.1, 485 aa)
Not found in this genome: PurT (COG0027), PurU (COG0788), PurP (COG1759), PurO (COG3363), GuaA1 (COG0518), GuaA2 (COG0519)

Pathway or system: Purine biosynthesis.
